A KEGG organism pathway
Organism: Pseudalkalibacillus nanhaiensis (Prokaryotes > Bacteria > Bacilli > Pseudalkalibacillus)
Projected from a reference pathway through KEGG orthologs, so not all of it need apply to this organism.
Only part of this genome's gene assignments is listed here.

## Reactions
- L-Tryptophan => L-Formylkynurenine. L-Tryptophan + Oxygen <=> L-Formylkynurenine (R00678, EC 1.13.11.11). Catalysed by tryptophan 2,3-dioxygenase: kynA (V1497_14935).
- L-Formylkynurenine => L-Kynurenine. L-Formylkynurenine + H2O <=> Formate + L-Kynurenine (R01959, EC 3.5.1.9). Catalysed by arylformamidase: kynB (V1497_17480).
- 3-Hydroxy-L-kynurenine => 3-Hydroxyanthranilate. 3-Hydroxy-L-kynurenine + H2O <=> 3-Hydroxyanthranilate + L-Alanine (R02668, EC 3.7.1.3). Catalysed by kynureninase: kynU (V1497_14940).
- 3-Hydroxyanthranilate => Cinnavalininate. 2 3-Hydroxyanthranilate + 4 Oxygen <=> Cinnavalininate + 2 Superoxide + 2 Hydrogen peroxide + 2 H+ (R02670, EC 1.11.1.21). Catalysed by catalase-peroxidase: katG (V1497_02115).
- Indole-3-acetaldehyde => Indole-3-acetate. Indole-3-acetaldehyde + NAD+ + H2O <=> Indole-3-acetate + NADH + H+ (R02678, EC 1.2.1.3). Catalysed by aldehyde dehydrogenase (NAD+): V1497_15625.
- L-Tryptophan => Indolepyruvate. L-Tryptophan + H2O + Oxygen <=> Indolepyruvate + Ammonia + Hydrogen peroxide (R00677, EC 1.4.3.2). Catalysed by L-amino-acid oxidase: V1497_06150.
- L-Formylkynurenine => Formylanthranilate. L-Formylkynurenine + H2O <=> Formylanthranilate + L-Alanine (R03936, EC 3.7.1.3). Catalysed by kynureninase: kynU.
- Formylanthranilate => Anthranilate. Formylanthranilate + H2O <=> Formate + Anthranilate (R00988, EC 3.5.1.9). Catalysed by arylformamidase: kynB.
- L-Kynurenine => Anthranilate. L-Kynurenine + H2O <=> Anthranilate + L-Alanine (R00987, EC 3.7.1.3). Catalysed by kynureninase: kynU.
- 2-Oxoadipate => Glutaryl-CoA. 2-Oxoadipate + CoA + NAD+ <=> Glutaryl-CoA + CO2 + NADH + H+ (R01933, EC 1.2.1.-). Catalysed by dihydrolipoyl dehydrogenase: lpdA (V1497_03920), lpdA (V1497_07440), lpdA (V1497_11645); 2-oxoglutarate dehydrogenase E2 component (dihydrolipoamide succinyltransferase): odhB (V1497_10385).
- Acetoacetyl-CoA => Acetyl-CoA. 2 Acetyl-CoA <=> CoA + Acetoacetyl-CoA (R00238, EC 2.3.1.9). Catalysed by acetyl-CoA C-acetyltransferase: V1497_11315.
- 5-Hydroxy-N-formylkynurenine => 5-Hydroxykynurenine. 5-Hydroxy-N-formylkynurenine + H2O <=> 5-Hydroxykynurenine + Formate (R04911, EC 3.5.1.9). Catalysed by arylformamidase: kynB.
- 5-Hydroxyindoleacetaldehyde => 5-Hydroxyindoleacetate. 5-Hydroxyindoleacetaldehyde + NAD+ + H2O <=> 5-Hydroxyindoleacetate + H+ + NADH (R04903, EC 1.2.1.3). Catalysed by aldehyde dehydrogenase (NAD+): V1497_15625.

Name of this pathway: Tryptophan metabolism - Pseudalkalibacillus nanhaiensis
KEGG pathway pnh00380
Class: Metabolism > Amino acid metabolism
